One subsystem of EMBL GEMs Lactobacillus koreensis 26 25, a genome-scale metabolic model of Lactobacillus koreensis 26 25: 83 reactions and 42 genes.
The model file names no subsystems; reactions are grouped by the subsystem or pathway that their identifiers have in BiGG, VMH, KEGG or MetaCyc, so a group may be only a fragment of its pathway.

1. 2',3'-cyclic-nucleotide phosphodiesterase (UMP) (periplasm), EC 3.1.4.16
   2',3'-Cyclic UMP + H2O -> 3'-UMP + H+  (periplasm)
   Genes: WP_048734082.1

2. 3'-nucleotidase (UMP) (periplasm), EC 3.1.3.6
   3'-UMP + H2O -> Phosphate + Uridine  (periplasm)
   Genes: WP_048734082.1

3. 2',3'-cyclic-nucleotide phosphodiesterase (CMP) (periplasm), EC 3.1.4.16
   2',3'-Cyclic CMP + H2O -> 3'-cmp + H+  (periplasm)
   Genes: WP_048734082.1

4. 3'-nucleotidase (CMP) (periplasm), EC 3.1.3.6
   3'-cmp + H2O -> Cytidine + Phosphate  (periplasm)
   Genes: WP_048734082.1

5. 2',3'-cyclic-nucleotide phosphodiesterase (AMP) (periplasm), EC 3.1.4.16
   2',3'-Cyclic AMP + H2O -> 3'-AMP + H+  (periplasm)
   Genes: WP_048734082.1

6. 3'-nucleotidase (AMP) (periplasm), EC 3.1.3.6
   3'-AMP + H2O -> Adenosine + Phosphate  (periplasm)
   Genes: WP_048734082.1

7. 2',3'-cyclic-nucleotide phosphodiesterase (GMP) (periplasm), EC 3.1.4.16
   2',3'-Cyclic GMP + H2O -> 3'-GMP + H+  (periplasm)
   Genes: WP_048734082.1

8. 3'-nucleotidase (GMP) (periplasm), EC 3.1.3.6
   3'-GMP + H2O -> Guanosine + Phosphate  (periplasm)
   Genes: WP_048734082.1

9. Adenylate kinase, EC 2.7.4.3
   AMP + ATP <-> 2 ADP  (cytosol)
   Genes: WP_048735538.1

10. Adenylate cyclase, EC 4.6.1.1
   ATP -> CAMP + Diphosphate  (cytosol)

11. 3',5'-cyclic-nucleotide phosphodiesterase, EC 3.1.4.53
   CAMP + H2O -> AMP + H+  (cytosol)
   Genes: WP_048732223.1 or WP_048732998.1 or WP_048733574.1

12. Cytosine deaminase, EC 3.5.4.1
   Cytosine + H+ + H2O -> Ammonium + Uracil  (cytosol)
   Genes: WP_048734908.1 or WP_082153173.1

13. Deoxyuridine phosphorylase, EC 2.4.2.4
   Deoxyuridine + Phosphate <-> 2-Deoxy-D-ribose 1-phosphate + Uracil  (cytosol)
   Genes: WP_048735700.1

14. Purine-nucleoside phosphorylase (Deoxyadenosine), EC 2.4.2.1
   Deoxyadenosine + Phosphate <-> 2-Deoxy-D-ribose 1-phosphate + Adenine  (cytosol)
   Genes: WP_048735698.1

15. Purine-nucleoside phosphorylase (Deoxyguanosine), EC 2.4.2.4
   Deoxyguanosine + Phosphate <-> 2-Deoxy-D-ribose 1-phosphate + Guanine  (cytosol)
   Genes: WP_048735698.1

16. Purine-nucleoside phosphorylase (Deoxyinosine), EC 2.4.2.4
   Deoxyinosine + Phosphate <-> 2-Deoxy-D-ribose 1-phosphate + Hypoxanthine  (cytosol)
   Genes: WP_048735698.1

17. Thymidine phosphorylase, EC 2.4.2.4
   Phosphate + Thymidine <-> 2-Deoxy-D-ribose 1-phosphate + Thymine  (cytosol)
   Genes: WP_048735700.1

18. Hypoxanthine phosphoribosyltransferase (Hypoxanthine), EC 2.4.2.8
   Hypoxanthine + 5-Phospho-alpha-D-ribose 1-diphosphate -> IMP + Diphosphate  (cytosol)
   Genes: WP_048732533.1

19. Purine-nucleoside phosphorylase (Inosine), EC 2.4.2.15
   Inosine + Phosphate <-> Hypoxanthine + Alpha-D-Ribose 1-phosphate  (cytosol)
   Genes: WP_048735698.1

20. Purine-nucleoside phosphorylase (Adenosine), EC 2.4.2.1
   Adenosine + Phosphate <-> Adenine + Alpha-D-Ribose 1-phosphate  (cytosol)
   Genes: WP_048735698.1

21. Adenine phosphoribosyltransferase, EC 2.4.2.8
   Adenine + 5-Phospho-alpha-D-ribose 1-diphosphate -> AMP + Diphosphate  (cytosol)
   Genes: WP_048735882.1 or WP_082153175.1

22. Purine-nucleoside phosphorylase (Guanosine), EC 2.4.2.15
   Guanosine + Phosphate <-> Guanine + Alpha-D-Ribose 1-phosphate  (cytosol)
   Genes: WP_048735698.1

23. Guanine phosphoribosyltransferase, EC 2.4.2.8
   Guanine + 5-Phospho-alpha-D-ribose 1-diphosphate -> GMP + Diphosphate  (cytosol)
   Genes: WP_048732533.1 or WP_048735882.1

24. Guanylate kinase (GMP:ATP), EC 2.7.4.8
   ATP + GMP <-> ADP + GDP  (cytosol)
   Genes: WP_048735202.1 or WP_048736186.1

25. 5'-nucleotidase (GMP), EC 3.1.3.5
   GMP + H2O -> Guanosine + Phosphate  (cytosol)
   Genes: WP_048734082.1

26. Purine-nucleoside phosphorylase (Xanthosine), EC 2.4.2.1
   Phosphate + Xanthosine <-> Alpha-D-Ribose 1-phosphate + Xanthine  (cytosol)
   Genes: WP_048735698.1

27. Pyrimidine-nucleoside phosphorylase (uracil), EC 2.4.2.3
   Phosphate + Uridine <-> Alpha-D-Ribose 1-phosphate + Uracil  (cytosol)
   Genes: WP_048735700.1

28. Uracil phosphoribosyltransferase, EC 2.4.2.9
   5-Phospho-alpha-D-ribose 1-diphosphate + Uracil -> Diphosphate + UMP  (cytosol)
   Genes: WP_048732195.1 or WP_048736077.1

29. 5'-nucleotidase (UMP), EC 3.1.3.5
   H2O + UMP -> Phosphate + Uridine  (cytosol)
   Genes: WP_048733733.1 or WP_048734082.1

30. Uridine kinase  ATPUridine, EC 2.7.1.48
   ATP + Uridine -> ADP + H+ + UMP  (cytosol)
   Genes: WP_048736220.1

31. UMP kinase, EC 2.7.4.4
   ATP + UMP <-> ADP + UDP  (cytosol)
   Genes: WP_048735911.1 or WP_048735997.1

32. Uridine kinase (GTP:Uridine), EC 2.7.1.48
   GTP + Uridine -> GDP + H+ + UMP  (cytosol)
   Genes: WP_048736220.1

33. Xanthine phosphoribosyltransferase, EC 2.4.2.8
   5-Phospho-alpha-D-ribose 1-diphosphate + Xanthine -> Diphosphate + Xanthosine 5'-phosphate  (cytosol)
   Genes: WP_048735662.1

34. 5'-nucleotidase (XMP), EC 3.1.3.5
   H2O + Xanthosine 5'-phosphate -> Phosphate + Xanthosine  (cytosol)
   Genes: WP_048734082.1

35. Xanthosine hydrolase, EC 3.2.2.1
   H2O + Xanthosine -> D-Ribose + Xanthine  (cytosol)
   Genes: WP_048733000.1

36. Cytidylate kinase (CMP), EC 2.7.4.25
   ATP + CMP <-> ADP + CDP  (cytosol)
   Genes: WP_048735997.1

37. Nucleoside-diphosphate kinase (ATP:CDP), EC 2.7.4.6
   ATP + CDP <-> ADP + CTP  (cytosol)
   Genes: WP_048735889.1

38. Nucleoside-triphosphatase (CTP), EC 3.6.1.5
   CTP + H2O -> CDP + H+ + Phosphate  (cytosol)
   Genes: WP_048736178.1

39. Ribonucleoside-diphosphate reductase (CDP), EC 1.17.4.1
   CDP + Reduced thioredoxin -> DCDP + H2O + Oxidized thioredoxin  (cytosol)
   Genes: WP_048732071.1 or (WP_048732443.1 and WP_048732444.1)

40. Cytidylate kinase (dCMP), EC 2.7.4.25
   ATP + DCMP <-> ADP + DCDP  (cytosol)
   Genes: WP_048735997.1

41. Nucleoside-diphosphate kinase (ATP:dCDP), EC 2.7.4.6
   ATP + DCDP <-> ADP + DCTP  (cytosol)
   Genes: WP_048735889.1

42. Ribonucleoside triphosphate reductase  CTP, EC 1.17.4.2
   CTP + Reduced thioredoxin -> DCTP + H2O + Oxidized thioredoxin  (cytosol)
   Genes: WP_048731952.1 and WP_048736370.1

43. Deoxyadenylate kinase, EC 2.7.4.3
   ATP + DAMP <-> ADP + DADP  (cytosol)
   Genes: WP_048735538.1 or WP_048736002.1

44. Nucleoside-diphosphate kinase (ATP:dADP), EC 2.7.4.6
   ATP + DADP <-> ADP + DATP  (cytosol)
   Genes: WP_048735889.1

45. Deoxyguanylate kinase (dGMP:ATP), EC 2.7.4.8
   ATP + DGMP <-> ADP + DGDP  (cytosol)
   Genes: WP_048735202.1 or WP_048736186.1

46. Nucleoside-diphosphate kinase (ATP:dGDP), EC 2.7.4.6
   ATP + DGDP <-> ADP + DGTP  (cytosol)
   Genes: WP_048735889.1

47. GTP amine hydrolysis (spontaneous)
   GTP + H+ + H2O -> Ammonium + XTP  (cytosol)
   Genes: none (spontaneous)

48. Nucleoside triphosphate pyrophosphorylase (xtp), EC 3.6.1.66
   H2O + XTP -> H+ + Diphosphate + Xanthosine 5'-phosphate  (cytosol)
   Genes: WP_048732065.1

49. Nucleoside-diphosphate kinase (ATP:GDP), EC 2.7.4.6
   ATP + GDP <-> ADP + GTP  (cytosol)
   Genes: WP_048735889.1

50. Nucleoside-diphosphate kinase (ATP:UDP), EC 2.7.4.6
   ATP + UDP <-> ADP + UTP  (cytosol)
   Genes: WP_048735889.1

51. Ribonucleoside triphosphate reductase  UTP, EC 1.17.4.2
   Reduced thioredoxin + UTP -> DUTP + H2O + Oxidized thioredoxin  (cytosol)
   Genes: WP_048731952.1 and WP_048736370.1

52. DUTP diphosphatase, EC 3.6.1.23
   DUTP + H2O -> DUMP + H+ + Diphosphate  (cytosol)
   Genes: WP_048732462.1

53. 5'-nucleotidase (dUMP), EC 3.1.3.89
   DUMP + H2O -> Deoxyuridine + Phosphate  (cytosol)
   Genes: WP_048733733.1 or WP_048734082.1

54. Deoxyuridine kinase (ATP:Deoxyuridine), EC 2.7.1.21
   ATP + Deoxyuridine -> ADP + DUMP + H+  (cytosol)
   Genes: WP_048732204.1

55. Thymidylate synthase, EC 2.1.1.45
   DUMP + 5,10-Methylenetetrahydrofolate -> 7,8-Dihydrofolate + DTMP  (cytosol)
   Genes: WP_048736004.1

56. DTMP kinase, EC 2.7.4.9
   ATP + DTMP <-> ADP + DTDP  (cytosol)
   Genes: WP_048732436.1

57. Nucleoside-diphosphate kinase (ATP:dTDP), EC 2.7.4.6
   ATP + DTDP <-> ADP + DTTP  (cytosol)
   Genes: WP_048735889.1

58. 5'-nucleotidase (dTMP), EC 3.1.3.89
   DTMP + H2O -> Phosphate + Thymidine  (cytosol)
   Genes: WP_048733733.1 or WP_048734082.1

59. Thymidine kinase (ATP:thymidine), EC 2.7.1.21
   ATP + Thymidine -> ADP + DTMP + H+  (cytosol)
   Genes: WP_048732204.1

60. Uridylate kinase (dUMP), EC 2.7.4.9
   ATP + DUMP <-> ADP + DUDP  (cytosol)
   Genes: WP_048732436.1 or WP_048735911.1 or WP_048735997.1

61. Nucleoside-diphosphate kinase (ATP:dUDP), EC 2.7.4.6
   ATP + DUDP <-> ADP + DUTP  (cytosol)
   Genes: WP_048735889.1

62. Nicotinate-nucleotide adenylyltransferase, EC 2.7.7.18
   ATP + H+ + Nicotinate D-ribonucleotide <-> Deamino-NAD+ + Diphosphate  (cytosol)
   Genes: WP_048731915.1

63. 5'-nucleotidase (UMP), EC 3.1.3.5
   H2O + UMP -> Phosphate + Uridine  (periplasm)
   Genes: WP_053083549.1

64. 5'-nucleotidase (dCMP), EC 3.1.3.89
   DCMP + H2O -> Deoxycytidine + Phosphate  (cytosol)
   Genes: WP_048734082.1

65. Deoxycytidine deaminase, EC 3.5.4.5
   Deoxycytidine + H+ + H2O -> Deoxyuridine + Ammonium  (cytosol)
   Genes: WP_048734396.1 or WP_048735972.1

66. 5'-nucleotidase (CMP), EC 3.1.3.91
   CMP + H2O -> Cytidine + Phosphate  (cytosol)
   Genes: WP_048734082.1

67. Cytidine deaminase, EC 3.5.4.5
   Cytidine + H+ + H2O -> Ammonium + Uridine  (cytosol)
   Genes: WP_048734396.1 or WP_048735972.1

68. ATP:cytidine 5'-phosphotransferase, EC 2.7.1.48
   ATP + Cytidine -> ADP + CMP + H+  (cytosol)
   Genes: WP_048736220.1

69. Cytidine kinase (GTP), EC 2.7.1.48
   Cytidine + GTP -> CMP + GDP + H+  (cytosol)
   Genes: WP_048736220.1

70. 5'-nucleotidase (dAMP), EC 3.1.3.89
   DAMP + H2O -> Deoxyadenosine + Phosphate  (cytosol)
   Genes: WP_048734082.1

71. Deoxyadenosine deaminase, EC 3.5.4.4
   Deoxyadenosine + H+ + H2O -> Deoxyinosine + Ammonium  (cytosol)
   Genes: WP_048734374.1

72. 5'-nucleotidase (AMP), EC 3.1.3.5
   AMP + H2O -> Adenosine + Phosphate  (cytosol)
   Genes: WP_048734082.1

73. Adenosine deaminase, EC 3.5.4.4
   Adenosine + H+ + H2O -> Inosine + Ammonium  (cytosol)
   Genes: WP_048734374.1

74. Inosine hydrolase, EC 3.2.2.8
   H2O + Inosine -> Hypoxanthine + D-Ribose  (cytosol)
   Genes: WP_048732787.1 or WP_048733000.1

75. Adenosine kinase, EC 2.7.1.74
   Adenosine + ATP -> ADP + AMP + H+  (cytosol)
   Genes: WP_048735749.1

76. 5'-nucleotidase (dGMP), EC 3.1.3.89
   DGMP + H2O -> Deoxyguanosine + Phosphate  (cytosol)
   Genes: WP_048734082.1

77. Nucleoside-triphosphatase (ITP), EC 3.6.1.5
   H2O + ITP -> H+ + IDP + Phosphate  (cytosol)
   Genes: WP_048736178.1

78. Nucleoside-triphosphatase (GTP), EC 3.6.5.6
   GTP + H2O -> GDP + H+ + Phosphate  (cytosol)
   Genes: WP_048736178.1

79. Ribonucleoside-diphosphate reductase (ADP), EC 1.17.4.1
   ADP + Reduced thioredoxin -> DADP + H2O + Oxidized thioredoxin  (cytosol)
   Genes: WP_048732071.1

80. Ribonucleoside-diphosphate reductase (GDP), EC 1.17.4.1
   GDP + Reduced thioredoxin -> DGDP + H2O + Oxidized thioredoxin  (cytosol)
   Genes: WP_048732071.1 or (WP_048732443.1 and WP_048732444.1)

81. Ribonucleoside-diphosphate reductase (UDP), EC 1.17.4.1
   Reduced thioredoxin + UDP -> DUDP + H2O + Oxidized thioredoxin  (cytosol)
   Genes: WP_048732071.1

82. Ribonucleoside triphosphate reductase  ATP, EC 1.17.4.2
   ATP + Reduced thioredoxin -> DATP + H2O + Oxidized thioredoxin  (cytosol)
   Genes: WP_048731952.1 and WP_048736370.1

83. Ribonucleoside triphosphate reductase  GTP, EC 1.17.4.2
   GTP + Reduced thioredoxin -> DGTP + H2O + Oxidized thioredoxin  (cytosol)
   Genes: WP_048731952.1 and WP_048736370.1

Subsystem: Nucleotide Salvage Pathway